Alginate biosynthesis in Acidovorax soli

Class: Glycan biosynthesis. Proteins placed by automatic annotation (unreviewed entries).

Other members. Genes: HNP48_001184 (A0A7X0PAX2)
